# Amino acid metabolism > amino acid degradation > aromatic amino acids > tyrosine > tyrosine aminotransferase (TAT)

Organism: Marchantia polymorpha
Source: MapMan bin assignment (MapMan store resource 538)

Genes assigned to this bin (2):
- mapoly0024s0033
- mapoly0117s0033

Identifier: 4.6.8.4.1
Parent bin: Amino acid metabolism > amino acid degradation > aromatic amino acids > tyrosine
